Pentose phosphate pathway in Pseudomonas anguilliseptica

Class: Carbohydrate degradation. Proteins placed by automatic annotation (unreviewed entries).

Sub-pathway: D-ribose 5-phosphate from D-ribulose 5-phosphate (non-oxidative stage)
Step 1 of 1: ribose-5-phosphate isomerase (EC 5.3.1.6). Genes: rpiA (SAMN05421553_2151, A0A1H4YFU1)
  aldehydo-D-ribose 5-phosphate = D-ribulose 5-phosphate [RHEA:14657]

Sub-pathway: D-glyceraldehyde 3-phosphate and beta-D-fructose 6-phosphate from D-ribose 5-phosphate and D-xylulose 5-phosphate (non-oxidative stage)
Step 2 of 3: transaldolase (EC 2.2.1.2). Genes: tal (SAMN05421553_3733, A0A1H5EYS5)
  D-sedoheptulose 7-phosphate + D-glyceraldehyde 3-phosphate = D-erythrose 4-phosphate + beta-D-fructose 6-phosphate [RHEA:17053]

Sub-pathway: D-ribulose 5-phosphate from D-glucose 6-phosphate (oxidative stage)
Step 1 of 3: glucose-6-phosphate dehydrogenase (NADP(+)) (EC 1.1.1.49); glucose-6-phosphate dehydrogenase [NAD(P)(+)] (EC 1.1.1.363). Genes: zwf (SAMN05421553_1189, A0A1H4U5I1)
  D-glucose 6-phosphate + NADP(+) = 6-phospho-D-glucono-1,5-lactone + NADPH + H(+) [RHEA:15841]
